One subsystem of EMBL GEMs Flavobacterium caeni CGMCC 1 7031, a genome-scale metabolic model of Flavobacterium caeni CGMCC 1 7031: 88 reactions and 39 genes.
The model file names no subsystems; reactions are grouped by the subsystem or pathway that their identifiers have in BiGG, VMH, KEGG or MetaCyc, so a group may be only a fragment of its pathway.

reaction | equation | compartment | EC | gene rule | PMID
Adenylate kinase | AMP + ATP <=> 2 ADP | cytosol | 2.7.4.3 | WP_091141387.1 | -
Adentylate kinase (GTP) | AMP + GTP <=> ADP + GDP | cytosol | 2.7.4.4 | WP_091141387.1 or WP_091141858.1 | -
Ap4A synthetase | 2 ATP + H+ => P1,P4-Bis(5'-adenosyl) tetraphosphate + Diphosphate | cytosol | 2.7.7 | WP_091144481.1 | -
Ap4A hydrolase | P1,P4-Bis(5'-adenosyl) tetraphosphate + H2O => 2 ADP + 2 H+ | cytosol | 3.6.1.41 | - | -
ATP amine hydrolysis (spontaneous) | ATP + H+ + H2O => ITP + Ammonium | cytosol | 3.5.4.18 | none (spontaneous) | -
Adentylate kinase (ITP) | AMP + ITP <=> ADP + IDP | cytosol | - | WP_091141387.1 | -
Nucleoside-triphosphatase (ITP) | H2O + ITP => H+ + IDP + Phosphate | cytosol | 3.6.1.5 | WP_091145687.1 | -
Nucleoside triphosphate pyrophosphorylase (itp) | H2O + ITP => H+ + IMP + Diphosphate | cytosol | 3.6.1.8 | WP_091140232.1 or WP_091144304.1 | -
5'-nucleotidase (IMP) | H2O + IMP => Inosine + Phosphate | cytosol | 3.1.3.5 | WP_091140573.1 or WP_091141767.1 | -
Purine-nucleoside phosphorylase (Inosine) | Inosine + Phosphate <=> Hypoxanthine + Alpha-D-Ribose 1-phosphate | cytosol | 2.4.2.15 | WP_091141055.1 or WP_091141577.1 | -
Hypoxanthine phosphoribosyltransferase (Hypoxanthine) | Hypoxanthine + 5-Phospho-alpha-D-ribose 1-diphosphate => IMP + Diphosphate | cytosol | 2.4.2.8 | WP_091141386.1 | -
Purine-nucleoside phosphorylase (Deoxyinosine) | Deoxyinosine + Phosphate <=> 2-Deoxy-D-ribose 1-phosphate + Hypoxanthine | cytosol | 2.4.2.4 | WP_091141055.1 or WP_091141577.1 | -
Deoxyuridine phosphorylase | Deoxyuridine + Phosphate <=> 2-Deoxy-D-ribose 1-phosphate + Uracil | cytosol | 2.4.2.4 | WP_091141055.1 or WP_091141577.1 | -
Purine-nucleoside phosphorylase (Deoxyadenosine) | Deoxyadenosine + Phosphate <=> 2-Deoxy-D-ribose 1-phosphate + Adenine | cytosol | 2.4.2.1 | WP_091141055.1 or WP_091141577.1 | -
Purine-nucleoside phosphorylase (Deoxyguanosine) | Deoxyguanosine + Phosphate <=> 2-Deoxy-D-ribose 1-phosphate + Guanine | cytosol | 2.4.2.4 | WP_091141055.1 or WP_091141577.1 | -
Guanine phosphoribosyltransferase | Guanine + 5-Phospho-alpha-D-ribose 1-diphosphate => GMP + Diphosphate | cytosol | 2.4.2.8 | WP_091141386.1 | -
Guanylate kinase (GMP:ATP) | ATP + GMP <=> ADP + GDP | cytosol | 2.7.4.8 | WP_091141858.1 | -
5'-nucleotidase (GMP) | GMP + H2O => Guanosine + Phosphate | cytosol | 3.1.3.5 | WP_091140570.1 or WP_091140573.1 or WP_091141767.1 | -
Purine-nucleoside phosphorylase (Guanosine) | Guanosine + Phosphate <=> Guanine + Alpha-D-Ribose 1-phosphate | cytosol | 2.4.2.15 | WP_091141055.1 or WP_091141577.1 | -
Purine-nucleoside phosphorylase (Adenosine) | Adenosine + Phosphate <=> Adenine + Alpha-D-Ribose 1-phosphate | cytosol | 2.4.2.1 | WP_091141055.1 or WP_091141577.1 | -
Adenine deaminase | Adenine + H+ + H2O => Hypoxanthine + Ammonium | cytosol | 3.5.4.2 | WP_091142131.1 | -
Purine-nucleoside phosphorylase (Xanthosine) | Phosphate + Xanthosine <=> Alpha-D-Ribose 1-phosphate + Xanthine | cytosol | 2.4.2.1 | WP_091141055.1 or WP_091141577.1 | -
Uracil phosphoribosyltransferase | 5-Phospho-alpha-D-ribose 1-diphosphate + Uracil => Diphosphate + UMP | cytosol | 2.4.2.9 | WP_091140867.1 or WP_091142782.1 or WP_091144730.1 | -
5'-nucleotidase (UMP) | H2O + UMP => Phosphate + Uridine | cytosol | 3.1.3.5 | WP_091140570.1 or WP_091140573.1 or WP_091141398.1 or WP_091141767.1 | -
Uridine kinase  ATPUridine | ATP + Uridine => ADP + H+ + UMP | cytosol | 2.7.1.48 | WP_091146690.1 | -
UMP kinase | ATP + UMP <=> ADP + UDP | cytosol | 2.7.4.4 | WP_091141188.1 or WP_091141795.1 or WP_091145499.1 | -
Uridine kinase (GTP:Uridine) | GTP + Uridine => GDP + H+ + UMP | cytosol | 2.7.1.48 | WP_091146690.1 | -
Cytosine deaminase | Cytosine + H+ + H2O => Ammonium + Uracil | cytosol | 3.5.4.1 | WP_091143923.1 | -
Cytidylate kinase (CMP) | ATP + CMP <=> ADP + CDP | cytosol | 2.7.4.25 | WP_091141188.1 or WP_091145499.1 | -
Nucleoside-diphosphate kinase (ATP:CDP) | ATP + CDP <=> ADP + CTP | cytosol | 2.7.4.6 | WP_091139970.1 or WP_091141387.1 | -
Nucleoside-triphosphatase (CTP) | CTP + H2O => CDP + H+ + Phosphate | cytosol | 3.6.1.5 | WP_091145687.1 | -
Pyruvate kinase(4) | CDP + H+ + Phosphoenolpyruvate => CTP + Pyruvate | cytosol | 2.7.1.40 | WP_091141900.1 | -
Nucleoside triphosphate pyrophosphorylase (ctp) | CTP + H2O => CMP + H+ + Diphosphate | cytosol | 3.6.1.8 | WP_091140232.1 | -
Ribonucleoside triphosphate reductase  CTP | CTP + Reduced thioredoxin => DCTP + H2O + Oxidized thioredoxin | cytosol | 1.17.4.2 | WP_091140344.1 or WP_091146068.1 | -
Nucleoside-diphosphate kinase (ATP:dCDP) | ATP + DCDP <=> ADP + DCTP | cytosol | 2.7.4.6 | WP_091139970.1 or WP_091141387.1 | -
Nucleoside triphosphate pyrophosphorylase (dctp) | DCTP + H2O => DCMP + H+ + Diphosphate | cytosol | 3.6.1.65 | WP_091140232.1 | -
Cytidylate kinase (dCMP) | ATP + DCMP <=> ADP + DCDP | cytosol | 2.7.4.25 | WP_091145499.1 | -
5'-nucleotidase (dCMP) | DCMP + H2O => Deoxycytidine + Phosphate | cytosol | 3.1.3.89 | WP_091140570.1 or WP_091141767.1 | -
Deoxycytidine deaminase | Deoxycytidine + H+ + H2O => Deoxyuridine + Ammonium | cytosol | 3.5.4.5 | WP_091145979.1 | -
Deoxyuridine kinase (ATP:Deoxyuridine) | ATP + Deoxyuridine => ADP + DUMP + H+ | cytosol | 2.7.1.21 | WP_091142123.1 | -
5'-nucleotidase (dUMP) | DUMP + H2O => Deoxyuridine + Phosphate | cytosol | 3.1.3.89 | WP_091140570.1 or WP_091141398.1 or WP_091141767.1 | -
Thymidylate synthase | DUMP + 5,10-Methylenetetrahydrofolate => 7,8-Dihydrofolate + DTMP | cytosol | 2.1.1.45 | WP_091141788.1 | -
DTMP kinase | ATP + DTMP <=> ADP + DTDP | cytosol | 2.7.4.9 | - | -
Nucleoside-diphosphate kinase (ATP:dTDP) | ATP + DTDP <=> ADP + DTTP | cytosol | 2.7.4.6 | WP_091139970.1 or WP_091141387.1 | -
Nucleoside triphosphate pyrophosphorylase (dttp) | DTTP + H2O => DTMP + H+ + Diphosphate | cytosol | 3.6.1.19 | WP_091140232.1 | -
5'-nucleotidase (dTMP) | DTMP + H2O => Phosphate + Thymidine | cytosol | 3.1.3.89 | WP_091140570.1 or WP_091141398.1 or WP_091141767.1 | -
Thymidine kinase (ATP:thymidine) | ATP + Thymidine => ADP + DTMP + H+ | cytosol | 2.7.1.21 | WP_091142123.1 | -
Uridylate kinase (dUMP) | ATP + DUMP <=> ADP + DUDP | cytosol | 2.7.4.9 | WP_091145499.1 | -
Nucleoside-diphosphate kinase (ATP:dUDP) | ATP + DUDP <=> ADP + DUTP | cytosol | 2.7.4.6 | WP_091139970.1 or WP_091141387.1 | -
DUTP diphosphatase | DUTP + H2O => DUMP + H+ + Diphosphate | cytosol | 3.6.1.23 | WP_091146821.1 | -
Ribonucleoside-diphosphate reductase (CDP) | CDP + Reduced thioredoxin => DCDP + H2O + Oxidized thioredoxin | cytosol | 1.17.4.1 | WP_091141677.1 or (WP_091143834.1 and WP_091143838.1) or (WP_091140344.1 and WP_091143834.1 and WP_091143838.1) | -
GTP diphosphohydrolase | GTP + 2 H2O => GMP + 2 H+ + 2 Phosphate | cytosol | 3.6.1.5 | WP_091140280.1 | -
GTP amine hydrolysis (spontaneous) | GTP + H+ + H2O => Ammonium + XTP | cytosol | - | none (spontaneous) | -
Nucleoside triphosphate pyrophosphorylase (xtp) | H2O + XTP => H+ + Diphosphate + Xanthosine 5'-phosphate | cytosol | 3.6.1.66 | WP_091144304.1 | -
5'-nucleotidase (XMP) | H2O + Xanthosine 5'-phosphate => Phosphate + Xanthosine | cytosol | 3.1.3.5 | WP_091140570.1 or WP_091140573.1 or WP_091141767.1 | -
Nucleoside-diphosphate kinase (ATP:GDP) | ATP + GDP <=> ADP + GTP | cytosol | 2.7.4.6 | WP_091139970.1 or WP_091141387.1 | -
Nucleoside-diphosphate kinase (ATP:UDP) | ATP + UDP <=> ADP + UTP | cytosol | 2.7.4.6 | WP_091139970.1 or WP_091141387.1 | -
Nucleoside triphosphate pyrophosphorylase (utp) | H2O + UTP => H+ + Diphosphate + UMP | cytosol | 3.6.1.8 | WP_091140232.1 | -
Ribonucleoside triphosphate reductase  UTP | Reduced thioredoxin + UTP => DUTP + H2O + Oxidized thioredoxin | cytosol | 1.17.4.2 | WP_091140344.1 or WP_091146068.1 | -
Nicotinate-nucleotide adenylyltransferase | ATP + H+ + Nicotinate D-ribonucleotide <=> Deamino-NAD+ + Diphosphate | cytosol | 2.7.7.18 | WP_091141857.1 | -
5'-nucleotidase (CMP) | CMP + H2O => Cytidine + Phosphate | cytosol | 3.1.3.91 | WP_091140570.1 or WP_091140573.1 or WP_091141767.1 | -
Cytidine deaminase | Cytidine + H+ + H2O => Ammonium + Uridine | cytosol | 3.5.4.5 | WP_091145979.1 | -
ATP:cytidine 5'-phosphotransferase | ATP + Cytidine => ADP + CMP + H+ | cytosol | 2.7.1.48 | WP_091146690.1 | -
Cytidine kinase (GTP) | Cytidine + GTP => CMP + GDP + H+ | cytosol | 2.7.1.48 | WP_091146690.1 | -
5'-nucleotidase (AMP) | AMP + H2O => Adenosine + Phosphate | cytosol | 3.1.3.5 | WP_091140570.1 or WP_091140573.1 or WP_091141767.1 | -
Adenosine kinase | Adenosine + ATP => ADP + AMP + H+ | cytosol | 2.7.1.74 | WP_091141387.1 or WP_091141920.1 or WP_091145605.1 | -
Nucleoside-triphosphatase (GTP) | GTP + H2O => GDP + H+ + Phosphate | cytosol | 3.6.5.6 | WP_091145687.1 | -
Nucleoside triphosphate pyrophosphorylase (gtp) | GTP + H2O => GMP + H+ + Diphosphate | cytosol | 3.6.1.8 | WP_091140232.1 | -
Nucleoside triphosphate pyrophosphorylase (atp) | ATP + H2O => AMP + H+ + Diphosphate | cytosol | 3.6.1.8 | WP_091140232.1 | -
Pyruvate kinase(2) | H+ + Phosphoenolpyruvate + UDP => Pyruvate + UTP | cytosol | 2.7.1.40 | WP_091141900.1 | -
Pyruvate kinase(3) | GDP + H+ + Phosphoenolpyruvate => GTP + Pyruvate | cytosol | 2.7.1.40 | WP_091141900.1 | -
Ribonucleoside-diphosphate reductase (ADP) | ADP + Reduced thioredoxin => DADP + H2O + Oxidized thioredoxin | cytosol | 1.17.4.1 | WP_091141677.1 or (WP_091143834.1 and WP_091143838.1) or (WP_091140344.1 and WP_091143834.1 and WP_091143838.1) | -
Deoxyadenylate kinase | ATP + DAMP <=> ADP + DADP | cytosol | 2.7.4.3 | WP_091140172.1 or WP_091141387.1 | -
Nucleoside-diphosphate kinase (ATP:dADP) | ATP + DADP <=> ADP + DATP | cytosol | 2.7.4.6 | WP_091139970.1 or WP_091141387.1 | -
DATP amine hydrolysis (spontaneous) | DATP + H+ + H2O => DITP + Ammonium | cytosol | - | none (spontaneous) | -
Nucleoside triphosphate pyrophosphorylase (ditp) | DITP + H2O => DIMP + H+ + Diphosphate | cytosol | 3.6.1.66 | WP_091140232.1 or WP_091144304.1 | -
5'-nucleotidase (dIMP) | DIMP + H2O => Deoxyinosine + Phosphate | cytosol | - | - | -
Nucleoside triphosphate pyrophosphorylase (datp) | DATP + H2O => DAMP + H+ + Diphosphate | cytosol | 3.6.1.19 | WP_091140232.1 | -
5'-nucleotidase (dAMP) | DAMP + H2O => Deoxyadenosine + Phosphate | cytosol | 3.1.3.89 | WP_091140570.1 or WP_091141767.1 | -
Ribonucleoside-diphosphate reductase (GDP) | GDP + Reduced thioredoxin => DGDP + H2O + Oxidized thioredoxin | cytosol | 1.17.4.1 | WP_091141677.1 or (WP_091143834.1 and WP_091143838.1) or (WP_091140344.1 and WP_091143834.1 and WP_091143838.1) | -
Deoxyguanylate kinase (dGMP:ATP) | ATP + DGMP <=> ADP + DGDP | cytosol | 2.7.4.8 | WP_091141858.1 | -
Nucleoside-diphosphate kinase (ATP:dGDP) | ATP + DGDP <=> ADP + DGTP | cytosol | 2.7.4.6 | WP_091139970.1 or WP_091141387.1 | -
Nucleoside triphosphate pyrophosphorylase (dgtp) | DGTP + H2O => DGMP + H+ + Diphosphate | cytosol | 3.6.1.19 | WP_091140232.1 | -
5'-nucleotidase (dGMP) | DGMP + H2O => Deoxyguanosine + Phosphate | cytosol | 3.1.3.89 | WP_091140570.1 or WP_091141767.1 | -
Nucleoside triphosphate tripolyhydrolase | DGTP + H2O => Deoxyguanosine + Inorganic triphosphate | cytosol | 3.1.5.1 | WP_091143926.1 | -
Ribonucleoside-diphosphate reductase (UDP) | Reduced thioredoxin + UDP => DUDP + H2O + Oxidized thioredoxin | cytosol | 1.17.4.1 | WP_091141677.1 or (WP_091143834.1 and WP_091143838.1) or (WP_091140344.1 and WP_091143834.1 and WP_091143838.1) | -
Ribonucleoside triphosphate reductase  ATP | ATP + Reduced thioredoxin => DATP + H2O + Oxidized thioredoxin | cytosol | 1.17.4.2 | WP_091140344.1 or WP_091146068.1 | -
Ribonucleoside triphosphate reductase  GTP | GTP + Reduced thioredoxin => DGTP + H2O + Oxidized thioredoxin | cytosol | 1.17.4.2 | WP_091140344.1 or WP_091146068.1 | -

Genes: WP_091142131.1, WP_091141387.1, WP_091141858.1, WP_091141920.1, WP_091145605.1, WP_091144481.1, WP_091143923.1, WP_091145979.1, WP_091146690.1, WP_091141188.1, WP_091145499.1, WP_091140172.1, WP_091142123.1, WP_091141055.1, WP_091141577.1, WP_091146821.1, WP_091140280.1, WP_091141386.1, WP_091139970.1, WP_091141857.1, WP_091140570.1, WP_091141398.1, WP_091141767.1, WP_091140573.1, WP_091145687.1, WP_091140232.1, WP_091144304.1, WP_091143926.1, WP_091141900.1, WP_091141677.1, WP_091143834.1, WP_091143838.1, WP_091140344.1, WP_091146068.1, WP_091141788.1, WP_091141795.1, WP_091140867.1, WP_091142782.1, WP_091144730.1

Subsystem: Nucleotide Salvage Pathway